A KEGG organism pathway
Organism: Sodalis glossinidius (Prokaryotes > Bacteria > Enterobacteria > Sodalis)
Derived from the reference map by orthology, which does not show that the pathway is active here.

## Genes
- SG0531: DNA mismatch repair protein MutS [K03555]
- SG0335: DNA mismatch repair protein [K03572]
- SG1981: DNA mismatch repair protein [K03573]
- SG2342: DNA helicase II [K03657; EC 5.6.2.4]
- SG1132: exonuclease I [K01141; EC 3.1.11.1]
- SG1750: exodeoxyribonuclease VII large subunit [K03601; EC 3.1.11.6]
- SG0658: exodeoxyribonuclease VII small subunit [K03602; EC 3.1.11.6]
- SG1991: single-stranded-DNA-specific exonuclease [K07462; EC 3.1.-.-]
- SG2128: single-strand binding protein [K03111]
- SG0733: hypothetical protein [K03111]
- SGP2_0002: single stranded DNA-binding protein [K03111]
- SG1928: DNA polymerase III alpha subunit [K02337; EC 2.7.7.7]
- SG0002: DNA polymerase III beta subunit protein DnaN [K02338; EC 2.7.7.7]
- SG0689: DNA polymerase III gamma and tau subunits [K02343; EC 2.7.7.7]
- SG0801: DNA polymerase III delta subunit [K02340; EC 2.7.7.7]
- SG1066: DNA polymerase III delta prime subunit [K02341; EC 2.7.7.7]
- SG0592: DNA polymerase III epsilon subunit [K02342; EC 2.7.7.7]
- SG1274: DNA polymerase III theta subunit [K02345; EC 2.7.7.7]
- SG2110: DNA polymerase III chi subunit [K02339; EC 2.7.7.7]
- SG0390: DNA polymerase III psi subunit [K02344; EC 2.7.7.7]
- SG1678: DNA ligase [K01972; EC 6.5.1.2]
- SG2306: DNA adenine methylase Dam [K06223; EC 2.1.1.72]
- SG1566: putative phage DNA modification methyltransferase [K06223; EC 2.1.1.72]
- SG1208: putative DNA adenine methylase [K06223; EC 2.1.1.72]
- SG0472: putative DNA adenine methylase [K06223; EC 2.1.1.72]
- SG0828: putative methyltransferase [K06223; EC 2.1.1.72]
- SG1889: putative DNA adenine methylase [K06223; EC 2.1.1.72]
- SG1012: putative phage DNA adenine methylase [K06223; EC 2.1.1.72]

This pathway is Mismatch repair - Sodalis glossinidius.
KEGG pathway sgl03430
Class: Genetic Information Processing > Replication and repair

DNA mismatch repair (MMR) is a highly conserved biological pathway that plays a key role in maintaining genomic stability. MMR corrects DNA mismatches generated during DNA replication, thereby preventing mutations from becoming permanent in dividing cells. MMR also suppresses homologous recombination and was recently shown to play a role in DNA damage signaling. Defects in MMR are associated with genome-wide instability, predisposition to certain types of cancer including HNPCC, resistance to certain chemotherapeutic agents, and abnormalities in meiosis and sterility in mammalian systems. The Escherichia coli MMR pathway has been extensively studied and is well characterized. In E. coli, the mismatch-activated MutS-MutL-ATP complex licenses MutH to incise the nearest unmethylated GATC sequence. UvrD and an exonuclease generate a gap. This gap is filled by pol III and DNA ligase. The GATC sites are then methylated by Dam. Several human MMR proteins have been identified based on their homology to E. coli MMR proteins. These include human homologs of MutS and MutL. Although E. coli MutS and MutL proteins are homodimers, human MutS and MutL homologs are heterodimers. The role of hemimethylated dGATC sites as a signal for strand discrimination is not conserved from E. coli to human. Human MMR is presumed to be nick-directed in vivo, and is thought to discriminate daughter and template strands using a strand-specific nick.
